A KEGG organism pathway
Organism: Mannheimia succiniciproducens (Prokaryotes > Bacteria > other Gammaproteobacteria > Basfia)
Genes are placed on KEGG's reference pathway by orthology. The organism may not use every step.

[Reactions]
- Hydrogen selenide => Selenophosphoric acid. ATP + Hydrogen selenide + H2O <=> AMP + Selenophosphoric acid + Orthophosphate (R03595, EC 2.7.9.3). Catalysed by selenide, water dikinase: selD (MS1241).
- L-Seryl-tRNA(Sec) + Selenophosphoric acid => L-Selenocysteinyl-tRNA(Sec). L-Seryl-tRNA(Sec) + Selenophosphoric acid <=> L-Selenocysteinyl-tRNA(Sec) + Orthophosphate (R08219, EC 2.9.1.1). Catalysed by L-seryl-tRNA(Ser) seleniumtransferase: selA (MS2338).
- Selenate => Adenylyl selenate. ATP + Selenate <=> Diphosphate + Adenylyl selenate (R04929, EC 2.7.7.4). Catalysed by sulfate adenylyltransferase subunit 1: cysN (MS1251); sulfate adenylyltransferase subunit 2: cysH (MS1252).
- L-Selenocysteine => L-Selenocystathionine. O-Phosphorylhomoserine + L-Selenocysteine <=> L-Selenocystathionine + Orthophosphate (R04944, EC 2.5.1.48). Catalysed by cystathionine gamma-synthase: metC (MS1627).
- L-Selenocystathionine => Selenohomocysteine. L-Selenocystathionine + H2O <=> Selenohomocysteine + Ammonia + Pyruvate (R04941, EC 4.4.1.13). Catalysed by cysteine-S-conjugate beta-lyase: metC (MS1520).
- Selenohomocysteine => L-Selenomethionine. Selenohomocysteine + 5-Methyltetrahydropteroyltri-L-glutamate <=> L-Selenomethionine + Tetrahydropteroyltri-L-glutamate (R09365, EC 2.1.1.13). Catalysed by 5-methyltetrahydrofolate--homocysteine methyltransferase: metH (MS1009).
- L-Selenomethionine => Selenomethionyl-tRNA(Met). ATP + L-Selenomethionine + tRNA(Met) <=> AMP + Diphosphate + Selenomethionyl-tRNA(Met) (R04773, EC 6.1.1.10). Catalysed by methionyl-tRNA synthetase: metG (MS1631).
- L-Selenocysteine => L-Selenocystathionine. O-Succinyl-L-homoserine + L-Selenocysteine <=> L-Selenocystathionine + Succinate (R04946, EC 2.5.1.48). Catalysed by cystathionine gamma-synthase: metC.
- Selenite => Hydrogen selenide. Hydrogen selenide + 3 NADP+ + 3 H2O <=> Selenite + 3 NADPH + 5 H+ (R03596, EC 1.8.1.9). Catalysed by thioredoxin reductase (NADPH): trxB (MS0951).
- Methylselenic acid => Methaneselenol. 2 NADPH + 2 H+ + Methylselenic acid <=> 2 NADP+ + 2 H2O + Methaneselenol (R09372, EC 1.8.1.9). Catalysed by thioredoxin reductase (NADPH): trxB.

The pathway described above: Selenocompound metabolism - Mannheimia succiniciproducens
KEGG pathway msu00450
Class: Metabolism > Metabolism of other amino acids
